# RNA biosynthesis > RNA polymerase II-dependent transcription > transcription co-activation > MEDIATOR complex > other components > component MED34

Organism: Actinidia chinensis
Source: MapMan bin assignment (PLAZA 5.0)

Genes assigned to this bin (1):
- Actinidia03316

Identifier: 15.3.4.4.5.3
Parent bin: RNA biosynthesis > RNA polymerase II-dependent transcription > transcription co-activation > MEDIATOR complex > other components
